One subsystem of Gut microbiome atlas model msp_0264, a genome-scale metabolic model of Parabacteroides sp. SN4 (metagenomic species pangenome msp_0264): 18 reactions.
The model file names no subsystems; reactions are grouped by the subsystem or pathway that their identifiers have in BiGG, VMH, KEGG or MetaCyc, so a group may be only a fragment of its pathway.

- H2O + CELB → 2 beta-D-Glucose in the cytosol. beta-D-Glucoside glucohydrolase (EC 3.2.1.21), no gene assigned.
- H2O + CELB → 2 D-Glucose in the cytosol. 1,4-beta-D-Glucan glucohydrolase (EC 3.2.1.74, 3.2.1.21), no gene assigned.
- Maltose + Amylotriose ⇌ D-Glucose + Maltotetraose in the cytosol. Amylomaltase (maltotriose) (EC 2.4.1.25), no gene assigned.
- Maltose + Maltotetraose ⇌ D-Glucose + Maltopentaose in the cytosol. Amylomaltase (maltotetraose) (EC 2.4.1.25), no gene assigned.
- Maltose + Maltopentaose ⇌ D-Glucose + Maltohexaose in the cytosol. Amylomaltase (maltopentaose) (EC 2.4.1.25), no gene assigned.
- H+ + UDPglucuronate ⇌ CO2 + UDP-xylose in the cytosol. UDP-D-glucuronate carboxy-lyase (EC 4.1.1.35), no gene assigned.
- beta-D-Glucose 1-phosphate ⇌ beta-D-Glucose 6-phosphate in the cytosol. beta-D-Glucose 1-phosphate 1,6-phosphomutase (EC 5.4.2.6), no gene assigned.
- H+ + Sucrose + Protein N-pros-phosphohistidine → 6-Phosphosucrose + Protein histidine in the cytosol. Protein-N(pai)-phosphohistidine:sugar N(pai)-phosphotransferase (EC 2.7.1.69), no gene assigned.
- H2O + 6-Phosphosucrose → D-glucose-6-phosphate + D-Fructose in the cytosol. Sucrose 6-phosphate fructohydrolase (EC 3.2.1.26), no gene assigned.
- H2O + Starch → D-Glucose + Amylose in the cytosol. Dextrin 6-alpha-D-glucanohydrolase (EC 3.2.1.33), no gene assigned.
- Phosphate + H+ + Starch ⇌ Glucose-1-phosphate + Amylose in the cytosol. 1,4-alpha-D-Glucan:orthophosphate alpha-D-glucosyltransferase (EC 2.4.1.1), no gene assigned.
- ATP + Glucose-1-phosphate ⇌ PPi + ADPglucose in the cytosol. ATP:alpha-D-glucose-1-phosphate adenyltransferase (EC 2.7.7.27), no gene assigned.
- CTP + Glucose-1-phosphate ⇌ PPi + CDP-glucose in the cytosol. CTP:D-glucose-1-phosphate cytidylyltransferase (EC 2.7.7.33), no gene assigned.
- H2O + Cyclomaltodextrin → Maltodextrin in the cytosol. Cyclomaltodextrin dextrin-hydrolase (decyclizing) (EC 3.2.1.54), no gene assigned.
- H2O + D-Glucoside → D-Glucose + ROH in the cytosol. D-Glucoside glucohydrolase (EC 3.2.1.21), no gene assigned.
- H+ + TRHL + Protein N-pros-phosphohistidine → Trehalose 6-phosphate + Protein histidine in the cytosol. rxn11965 (EC 2.7.1.69), no gene assigned.
- Starch → 4 D-Glucose + Maltose in the cytosol. 1,4-alpha-D-Glucan maltohydrolase (EC 3.2.1.2), no gene assigned.
- H2O + Maltose → 2 D-Glucose in the cytosol. alpha-D-Glucoside glucohydrolase (EC 3.2.1.20), no gene assigned.

Subsystem: Starch and sucrose metabolism